Xenorhabdus poinarii G6
=======================

Carbohydrate-active enzymes of this genome, by CAZy family (locus or protein name [GenBank protein]).
Taxonomy ID: 1354304
Lineage: cellular organisms; Bacteria; Pseudomonadati; Pseudomonadota; Gammaproteobacteria; Enterobacterales; Morganellaceae; Xenorhabdus; Xenorhabdus poinarii
Glycoside Hydrolases (GH) in 17 proteins; GlycosylTransferases (GT) in 37 proteins; Carbohydrate Esterases (CE) in 3 proteins; Auxiliary Activitys (AA) in 1 proteins; Carbohydrate-Binding Modules (CBM) in 4 proteins

GH3
  XPG1_1329 (NagZ) [CDG20984.1]
GH13
  XPG1_0116 (TreC) [CDG19771.1]
GH23
  XPG1_2807 (SlT) [CDG22454.1]
  XPG1_1039 [CDG20694.1]
  XPG1_1058 (MltF) [CDG20713.1]
  XPG1_1534 [CDG21189.1]
  XPG1_2552 (MltC) [CDG22204.1]
GH23+CBM50+CBM50
  XPG1_0776 (MltD) [CDG20431.1]
GH24
  XPG1_1017 [CDG20672.1]
GH73
  XPG1_0536 (BaX) [CDG20191.1]
  XPG1_2059 (FlgJ) [CDG21714.1]
GH77
  XPG1_3160 (MalQ) [CDG22796.1]
GH102
  XPG1_0275 (MltA) [CDG19930.1]
GH103
  XPG1_1785 [CDG21440.1]
GHnc
  XPG1_1322 [CDG20977.1]
GT1
  XPG1_0845 [CDG20500.1]
GT2
  XPG1_3614 (WcfQ) [CDG23241.1]
  XPG1_1547 (PbgP) [CDG21202.1]
  XPG1_1248 (YcdQ) [CDG20903.1]
  XPG1_3638 (KdtX) [CDG23265.1]
GT4
  XPG1_3636 [CDG23263.1]
  XPG1_3645 [CDG23272.1]
  XPG1_1425 (WabK) [CDG21080.1]
  XPG1_3598 (WaaK) [CDG23225.1]
  XPG1_3635 [CDG23262.1]
  XPG1_3641 [CDG23268.1]
  XPG1_3642 [CDG23269.1]
  XPG1_0814 (probable fragment) [CDG20469.1]
GT8
  XPG1_0811 [CDG20466.1]
GT9
  XPG1_3629 (RfaF) [CDG23256.1]
  XPG1_3630 (RfaC) [CDG23257.1]
  XPG1_0825 [CDG20480.1]
  XPG1_1275 [CDG20930.1]
  XPG1_3023 [CDG22670.1]
  XPG1_3632 [CDG23259.1]
  XPG1_3634 (RfaQ) [CDG23261.1]
GT19
  XPG1_2955 (LpxB) [CDG22602.1]
GT26
  XPG1_3473 (WecG) [CDG23109.1]
GT28
  XPG1_0680 (MurG) [CDG20335.1]
GT30
  XPG1_3637 (WaaA) [CDG23264.1]
GT35
  XPG1_3159 (MalP) [CDG22795.1]
GT51
  XPG1_3281 (MtgA) [CDG22917.1]
  XPG1_0054 (MrcA) [CDG19709.1]
  XPG1_0612 (MrcB) [CDG20267.1]
  XPG1_1100 (PbpC) [CDG20755.1]
GT56
  XPG1_3475 (WecF) [CDG23111.1]
GT83
  XPG1_1550 (PbgE) [CDG21205.1]
GT119
  XPG1_2428 (MrdB) [CDG22084.1]
  XPG1_0679 (FtsW) [CDG20334.1]
GT120
  XPG1_3474 (WzyE) [CDG23110.1]
GT121
  XPG1_3597 (RfaL) [CDG23224.1]
GTnc
  XPG1_3643 [CDG23270.1]
CE4+GH153
  XPG1_1249 (YcdR) [CDG20904.1]
CE9
  XPG1_2408 (NagA) [CDG22064.1]
CE11
  XPG1_0686 (LpxC) [CDG20341.1]
AA10
  XPG1_0866 [CDG20521.1]
CBM48+GH13
  XPG1_2375 (PulA) [CDG22031.1]
CBM50
  XPG1_1804 (YebA) [CDG21459.1]
  XPG1_2763 (NlpD) [CDG22415.1]